One subsystem of phaeogem Halopteris paniculata, a genome-scale metabolic model of Halopteris paniculata: 4 reactions and 54 genes.

1. GSHTRAN-RXN
   glutathione + RX => a glutathione-S-conjugate + Halide  (cytosol)
   Genes: (H_paniculata_contig8168_16192_1) or (H_paniculata_contig9492_17230_1) or (H_paniculata_contig6732_14635_1) or (H_paniculata_contig630_14080_1) or (H_paniculata_contig2609_7126_1) or (H_paniculata_contig1495_2945_1) or (H_paniculata_contig12253_1434_1) or (H_paniculata_contig1251_1577_1) or (H_paniculata_contig3241_8725_1) or (H_paniculata_contig12939_1840_1) or (H_paniculata_contig13426_2141_1) or (H_paniculata_contig935_17121_1) or (H_paniculata_contig6007_13679_1) or (H_paniculata_contig1262_1641_1) or (H_paniculata_contig3745_9859_1) or (H_paniculata_contig18402_4513_1 and H_paniculata_contig20018_5140_1 and H_paniculata_contig2838_7741_1 and H_paniculata_contig15451_3190_1 and H_paniculata_contig33744_9017_1) or (H_paniculata_contig42714_10928_1) or (H_paniculata_contig8964_16822_1) or (H_paniculata_contig4758_11805_1) or (H_paniculata_contig15451_3190_1) or (H_paniculata_contig3745_9859_1 and H_paniculata_contig7171_15149_1 and H_paniculata_contig1079_502_1 and H_paniculata_contig20222_5222_1 and H_paniculata_contig18749_4651_1) or (H_paniculata_contig7513_15494_1 and H_paniculata_contig15257_3091_1 and H_paniculata_contig8204_16231_1 and H_paniculata_contig8124_16145_1 and H_paniculata_contig23071_6199_1 and H_paniculata_contig46797_11651_1 and H_paniculata_contig17053_3951_1 and H_paniculata_contig12133_1354_1 and H_paniculata_contig3691_9743_1 and H_paniculata_contig9646_17335_1 and H_paniculata_contig29157_7953_1 and H_paniculata_contig10486_316_1 and H_paniculata_contig10262_177_1 and H_paniculata_contig7027_14976_1 and H_paniculata_contig1765_4204_1 and H_paniculata_contig4736_11766_1 and H_paniculata_contig10262_176_1) or (H_paniculata_contig3788_9940_1) or (H_paniculata_contig966_17347_1 and H_paniculata_contig966_17348_1) or (H_paniculata_contig18402_4513_1 and H_paniculata_contig20018_5140_1 and H_paniculata_contig2838_7741_1 and H_paniculata_contig15451_3190_1 and H_paniculata_contig4758_11805_1 and H_paniculata_contig33744_9017_1 and H_paniculata_contig18710_4633_1 and H_paniculata_contig42714_10928_1) or (H_paniculata_contig6705_14602_1) or (H_paniculata_contig18402_4513_1 and H_paniculata_contig33744_9017_1 and H_paniculata_contig20018_5140_1 and H_paniculata_contig2838_7741_1) or (H_paniculata_contig1079_502_1) or (H_paniculata_contig2404_6509_1) or (H_paniculata_contig1590_3420_1)

2. RXN-6641
   a glutathione-S-conjugate + H2O => L-glutamate + an (L-cysteinylglycine)-S-conjugate  (cytosol)
   Genes: (H_paniculata_contig137_2278_1) or (H_paniculata_contig469_11678_1)

3. RXN-15124
   2-aminoprop-2-enoate => 2-iminopropanoate  (cytosol)

4. RXN-15127
   2-iminopropanoate + H2O => pyruvate + ammonium  (cytosol)
   Genes: H_paniculata_contig10839_537_1

Subsystem: glutathione-mediated detoxification I